Histidine metabolism in Porphyromonas asaccharolytica PR426713P I
Subsystem of AGORA2 Porphyromonas asaccharolytica PR426713P I, a genome-scale metabolic model of Porphyromonas asaccharolytica PR426713P I, version 2.01. It holds 4 reactions and 7 genes.
Reactions are grouped by the subsystem they have in other AGORA2 strains.

reaction | equation | compartment | EC | gene rule | PMID
Histidase | L-histidine -> Ammonium + Urocanate | cytoplasm | 4.3.1.3 | HMPREF9294_RS04410 or WP_004331143.1 | -
Urocanase | Water + Urocanate -> 4-Imidazolone-5-propanoate | cytoplasm | 4.2.1.49 | WP_004330712.1 or HMPREF9294_RS02140 | -
Imidazolonepropionase | 4-Imidazolone-5-propanoate + Water -> N-Formimidoyl-L-glutamate + proton | cytoplasm | 3.5.2.7 | HMPREF9294_RS04400 or WP_004331128.1 | -
formimidoylglutamase | N-Formimidoyl-L-glutamate + Water + proton -> Formamide + L-glutamate | cytoplasm | 3.5.3.8 | HMPREF9294_RS06320 | -